Secondary metabolism > terpenoids
Manihot esculenta, MapMan bin assignment (MapMan store resource 540)

Identifier: 9.1
Parent bin: Secondary metabolism
Child terms with annotated genes: Secondary metabolism > terpenoids > mevalonate pathway (17); Secondary metabolism > terpenoids > methylerythritol phosphate (MEP) pathway (20); Secondary metabolism > terpenoids > isoprenyl diphosphate biosynthesis (7); Secondary metabolism > terpenoids > terpene biosynthesis (43); Secondary metabolism > terpenoids > cycloartenol biosynthesis (13); Secondary metabolism > terpenoids > carotenoid biosynthesis (26)

Secondary metabolism > terpenoids > mevalonate pathway (17):
LOC110625089, LOC110630588, LOC110630268, manes.08g071600, LOC110611890, LOC110602324, LOC110623597, LOC110609571, LOC110618417, LOC110617835, manes.08g071500, LOC110620146, LOC110615710, LOC110610776, LOC110628590, LOC110627475, LOC110609745

Secondary metabolism > terpenoids > methylerythritol phosphate (MEP) pathway (20):
LOC110626411, LOC110605232, LOC110628142, LOC110608474, LOC110602366, LOC110611802, LOC110620859, LOC110603825, LOC110600407, LOC110617990, LOC110606733, LOC110613793, LOC110618057, LOC110629680, LOC110630951, LOC110614342, LOC110601640, LOC110627840, LOC110630849, LOC110631105

Secondary metabolism > terpenoids > isoprenyl diphosphate biosynthesis (7):
LOC110622015, LOC110628499, manes.08g076500, LOC110608575, LOC110626837, LOC110620911, LOC110610597

Secondary metabolism > terpenoids > terpene biosynthesis (43):
- manes.16g065600
- manes.07g034200
- LOC110627890 (terpene synthase 10)
- manes.12g076700
- LOC110608853 (probable terpene synthase 6)
- manes.s073400
- LOC110628632 (probable terpene synthase 11)
- LOC110605412 ((E,E)-geranyllinalool synthase)
- LOC110603796 (probable terpene synthase 3)
- LOC110604309 (probable terpene synthase 13)
- manes.02g086300
- manes.17g030500
- LOC110609400 (cycloartenol synthase)
- LOC110618086 (beta-amyrin synthase)
- LOC110627517 (probable terpene synthase 12)
- manes.12g097700
- LOC110627421 (terpene synthase 10)
- manes.07g100100
- LOC110618172 (probable terpene synthase 6)
- manes.s073300
- LOC110628067 (terpene synthase 10)
- LOC110609720 (cycloartenol synthase 2)
- LOC110606480 (probable terpene synthase 6)
- manes.s099100
- LOC110613016 (lupeol synthase)
- LOC110603788 (probable terpene synthase 3)
- LOC110603551 (probable terpene synthase 2)
- LOC110602218 ((-)-germacrene D synthase)
- manes.07g100000
- LOC110604308 (probable terpene synthase 13)
- LOC110625733 (isopentenyl phosphate kinase)
- LOC110621641 (probable terpene synthase 6)
- manes.14g006800
- LOC110609961 (probable terpene synthase 6)
- LOC110603115 (probable terpene synthase 13)
- LOC110605000 (beta-amyrin synthase)
- LOC110613014 (lupeol synthase)
- LOC110606411 (probable terpene synthase 8)
- manes.02g086200
- manes.08g138600
- LOC110608856 (terpene synthase 5-like)
- LOC110627826 (probable terpene synthase 9)
- LOC110603527 (probable terpene synthase 2)

Secondary metabolism > terpenoids > cycloartenol biosynthesis (13):
- LOC110626763 (squalene synthase)
- manes.07g052200
- LOC110628978 (squalene epoxidase 3)
- LOC110625166 (squalene monooxygenase SE1)
- LOC110627423 (squalene epoxidase 3)
- LOC110606759 (squalene monooxygenase SE1)
- LOC110618809 (squalene monooxygenase SE1)
- LOC110612813 (squalene synthase 1)
- LOC110615992 (squalene monooxygenase SE1)
- LOC110624578 (squalene epoxidase 3)
- LOC110609400 (cycloartenol synthase)
- LOC110624242 (squalene epoxidase 3)
- manes.10g089100

Secondary metabolism > terpenoids > carotenoid biosynthesis (26):
- LOC110600132 (phytoene synthase 2, chloroplastic)
- LOC110602073 (probable carotenoid cleavage dioxygenase 4, chloroplastic)
- LOC110602902 (carotenoid 9,10(9',10')-cleavage dioxygenase 1)
- LOC110603501 (lycopene epsilon cyclase, chloroplastic)
- LOC110608652 (beta-carotene 3-hydroxylase 2, chloroplastic)
- LOC110609371 (protein ABA DEFICIENT 4, chloroplastic)
- LOC110609953 (phytoene synthase 2, chloroplastic)
- LOC110611180 (carotenoid 9,10(9',10')-cleavage dioxygenase 1)
- LOC110612390 (phytoene synthase 2, chloroplastic)
- LOC110615521 (15-cis-phytoene desaturase, chloroplastic/chromoplastic)
- LOC110616623 (beta-carotene hydroxylase 2, chloroplastic)
- LOC110620012 (carotene epsilon-monooxygenase, chloroplastic)
- LOC110620243 (prolycopene isomerase, chloroplastic)
- LOC110620492 (protein NEOXANTHIN-DEFICIENT 1)
- LOC110620945 (zeta-carotene desaturase, chloroplastic/chromoplastic)
- LOC110622852 (violaxanthin de-epoxidase, chloroplastic)
- LOC110623049 (lycopene beta cyclase, chloroplastic/chromoplastic)
- LOC110623358 (protein LUTEIN DEFICIENT 5, chloroplastic)
- LOC110623678 (protein NEOXANTHIN-DEFICIENT 1)
- LOC110624878 (carotenoid 9,10(9',10')-cleavage dioxygenase 1)
- LOC110625192 (zeaxanthin epoxidase, chloroplastic)
- LOC110626113 (capsanthin/capsorubin synthase, chromoplastic)
- LOC110627983 (15-cis-zeta-carotene isomerase, chloroplastic)
- LOC110630126 (zeaxanthin epoxidase, chloroplastic)
- LOC110631003 (beta-carotene hydroxylase 2, chloroplastic)
- manes.03g058000
